Pathway: Ubiquinone and other terpenoid-quinone biosynthesis - Streptomyces albus
KEGG pathway sals00130
Organism: Streptomyces albus (Prokaryotes > Bacteria > Actinomycetota > Streptomyces)
Genes are placed on KEGG's reference pathway by orthology. The organism may not use every step.
Class: Metabolism > Metabolism of cofactors and vitamins

Ubiquinone (UQ), also called coenzyme Q, and plastoquinone (PQ) are electron carriers in oxidative phosphorylation and photosynthesis, respectively. The quinoid nucleus of ubiquinone is derived from the shikimate pathway; 4-hydroxybenzoate is directly formed from chorismate in bacteria, while it can be formed from either chorismate or tyrosine in yeast. The following biosynthesis of terpenoid moiety involves reactions of prenylation, decarboxylation, and three hydroxylations alternating with three methylations. The order of these reactions are somewhat different between bacteria and yeast. Phylloquinone (vitamin K1), menaquinone (vitamin K2), and tocopherol (vitamin E) are fat-soluble vitamins. Phylloquinone is a compound present in all photosynthetic plants serving as a cofactor for photosystem I-mediated electron transport. Menaquinone is an obligatory component of the electron-transfer pathway in bacteria.

Menaquinone biosynthesis, futalosine pathway (module M00930, complete in this genome):
1) Chorismate => 3-[(1-Carboxyvinyl)oxy]benzoate. Chorismate <=> 3-[(1-Carboxyvinyl)oxy]benzoate + H2O (R10666, EC 4.2.1.151). Catalysed by chorismate dehydratase: SLNWT_0692, SLNWT_2726.
2) 3-[(1-Carboxyvinyl)oxy]benzoate => 6-Amino-6-deoxyfutalosine. S-Adenosyl-L-methionine + 3-[(1-Carboxyvinyl)oxy]benzoate + H2O <=> 6-Amino-6-deoxyfutalosine + L-Methionine + HCO3- (R10667, EC 2.5.1.120). Catalysed by aminodeoxyfutalosine synthase: SLNWT_0689, SLNWT_2736.
3) 6-Amino-6-deoxyfutalosine => Futalosine. 6-Amino-6-deoxyfutalosine + H2O <=> Futalosine + Ammonia (R10695, EC 3.5.4.40). Catalysed by aminodeoxyfutalosine deaminase: SLNWT_1596.
4) Futalosine => Dehypoxanthine futalosine. Futalosine + H2O <=> Dehypoxanthine futalosine + Hypoxanthine (R08587, EC 3.2.2.26). Catalysed by futalosine hydrolase: SLNWT_0701, SLNWT_4242.
5) Dehypoxanthine futalosine => Cyclic dehypoxanthine futalosine. Dehypoxanthine futalosine + S-Adenosyl-L-methionine <=> Cyclic dehypoxanthine futalosine + 5'-Deoxyadenosine + L-Methionine (R08588, EC 1.21.98.1). Catalysed by cyclic dehypoxanthinyl futalosine synthase: SLNWT_0693, SLNWT_2685.
6) Cyclic dehypoxanthine futalosine => 1,4-Dihydroxy-6-naphthoate. Cyclic dehypoxanthine futalosine <=> 1,4-Dihydroxy-6-naphthoate + Glycerone (R08589, EC 4.1.99.29). Catalysed by 5,8-dihydroxy-2-naphthoate synthase: SLNWT_0688, SLNWT_4241.

Further reactions:
  Chorismate <=> Isochorismate (R01717, EC 5.4.4.2). Catalysed by isochorismate synthase: SLNWT_0967.
  1,4-Dihydroxy-2-naphthoyl-CoA => 1,4-Dihydroxy-2-naphthoate. 1,4-Dihydroxy-2-naphthoyl-CoA + H2O <=> 1,4-Dihydroxy-2-naphthoate + CoA (R07262, EC 3.1.2.28). Catalysed by 1,4-dihydroxy-2-naphthoyl-CoA hydrolase: SLNWT_6922.
  4-Hydroxybenzoate + all-trans-Polyprenyl diphosphate => 4-Hydroxy-3-polyprenylbenzoate. all-trans-Polyprenyl diphosphate + 4-Hydroxybenzoate <=> 4-Hydroxy-3-polyprenylbenzoate + Diphosphate (R05000, EC 2.5.1.39). Catalysed by 4-hydroxybenzoate polyprenyltransferase: SLNWT_2743.
  2-Methoxy-6-all-trans-polyprenyl-1,4-benzoquinol => 5-Methoxy-2-methyl-3-(all-trans-polyprenyl)benzene-1,4-diol. S-Adenosyl-L-methionine + 2-Methoxy-6-all-trans-polyprenyl-1,4-benzoquinol <=> S-Adenosyl-L-homocysteine + 5-Methoxy-2-methyl-3-(all-trans-polyprenyl)benzene-1,4-diol (R09737, EC 2.1.1.201). Catalysed by demethylmenaquinone methyltransferase / 2-methoxy-6-polyprenyl-1,4-benzoquinol methylase: SLNWT_2683.
  Demethylmenaquinol => Menaquinol. Demethylmenaquinol + S-Adenosyl-L-methionine <=> Menaquinol + S-Adenosyl-L-homocysteine (R09736, EC 2.1.1.163). Catalysed by demethylmenaquinone methyltransferase / 2-methoxy-6-polyprenyl-1,4-benzoquinol methylase: SLNWT_2683.
  4-Hydroxy-3-polyprenylbenzoate => 2-Polyprenylphenol. 2-Polyprenylphenol + CO2 <=> 4-Hydroxy-3-polyprenylbenzoate (R04985, EC 4.1.1.98). Catalysed by 4-hydroxy-3-polyprenylbenzoate decarboxylase: SLNWT_2744; flavin prenyltransferase: SLNWT_2739.
  Phylloquinone => Phylloquinol. Phylloquinone + NADH + H+ <=> Phylloquinol + NAD+ (R03816, EC 1.6.5.2). Catalysed by NAD(P)H dehydrogenase (quinone): SLNWT_0999, SLNWT_4512.
  Menaquinone => Menaquinol. Menaquinone + H+ + NADH <=> Menaquinol + NAD+ (R02964, EC 1.6.5.2). Catalysed by NAD(P)H dehydrogenase (quinone): SLNWT_0999, SLNWT_4512.
  3-(4-Hydroxyphenyl)pyruvate => Homogentisate. 3-(4-Hydroxyphenyl)pyruvate + Oxygen <=> Homogentisate + CO2 (R02521, EC 1.13.11.27). Catalysed by 4-hydroxyphenylpyruvate dioxygenase: SLNWT_2471.
  2-Polyprenyl-6-methoxy-1,4-benzoquinone + S-Adenosyl-L-methionine <=> 2-Polyprenyl-3-methyl-6-methoxy-1,4-benzoquinone + S-Adenosyl-L-homocysteine (R08774). Catalysed by demethylmenaquinone methyltransferase / 2-methoxy-6-polyprenyl-1,4-benzoquinol methylase: SLNWT_2683.

Modules complete in this genome:
  Menaquinone biosynthesis, futalosine pathway (M00930)
